One subsystem of Gemmobacter-aquarius (paromita98/RECONSTRUCTION-OF-GENOME-SCALE-METABOLIC-MODEL), a genome-scale metabolic model of Paragemmobacter aquarius: 6 reactions and 4 genes.

reaction | equation | compartment | EC | gene rule | PMID
UTP:alpha-D-glucose-1-phosphate uridylyltransferase | UTP + Glucose-1-phosphate ⇌ PPi + UDP-glucose | cytosol | 2.7.7.64, 2.7.7.9 | NZ_CP028918_1_3485921_3486742 or NZ_CP028919_1_185629_184799 | -
alpha-D-Glucose 1-phosphate 1,6-phosphomutase | Glucose-1-phosphate ⇌ D-glucose-6-phosphate | cytosol | 5.4.2.2, 2.7.5.1 | NZ_CP028918_1_1845861_1844242 | -
D-Ribose 1,5-phosphomutase | Ribose 1-phosphate ⇌ ribose-5-phosphate | cytosol | 5.4.2.2, 2.7.5.1 | NZ_CP028918_1_1845861_1844242 or NZ_CP028918_1_2767470_2766277 | -
alpha-D-Hexose 1-phosphate 1,6-phosphomutase | alpha-D-Hexose 1-phosphate ⇌ alpha-D-Hexose 6-phosphate | cytosol | 5.4.2.2, 2.7.5.1 | NZ_CP028918_1_1845861_1844242 | -
alpha-D-glucose 1,6-phosphomutase | Glucose-1-phosphate ⇌ beta-D-Glucose 6-phosphate | cytosol | 5.4.2.2, 2.7.5.1 | NZ_CP028918_1_1845861_1844242 | -
D-Ribose 1,5-phosphomutase | Ribose 1-phosphate ⇌ alpha-D-Ribose 5-phosphate | cytosol | 5.4.2.2, 2.7.5.1 | NZ_CP028918_1_1845861_1844242 or NZ_CP028918_1_2767470_2766277 | -

Subsystem: UDP-alpha-D-glucose biosynthesis I